A KEGG organism pathway
Organism: Psychrosphaera ytuae (Prokaryotes > Bacteria > other Gammaproteobacteria > Psychrosphaera)
Genes are placed on KEGG's reference pathway by orthology. The organism may not use every step.

Reaction sequence 1
1. D-Ribulose 5-phosphate <=> D-Arabinose 5-phosphate. D-Arabinose 5-phosphate <=> D-Ribulose 5-phosphate (R01530, EC 5.3.1.13). Catalysed by arabinose-5-phosphate isomerase: J1N51_11915.
2. D-Arabinose 5-phosphate => 3-Deoxy-D-manno-octulosonate 8-phosphate. 3-Deoxy-D-manno-octulosonate 8-phosphate + Orthophosphate <=> Phosphoenolpyruvate + D-Arabinose 5-phosphate + H2O (R03254, EC 2.5.1.55). Catalysed by 2-dehydro-3-deoxyphosphooctonate aldolase (KDO 8-P synthase): kdsA (J1N51_02880).
3. 3-Deoxy-D-manno-octulosonate 8-phosphate => 3-Deoxy-D-manno-octulosonate. 3-Deoxy-D-manno-octulosonate 8-phosphate + H2O <=> 3-Deoxy-D-manno-octulosonate + Orthophosphate (R03350, EC 3.1.3.45). Catalysed by 3-deoxy-D-manno-octulosonate 8-phosphate phosphatase (KDO 8-P phosphatase): kdsC (J1N51_11910).
4. 3-Deoxy-D-manno-octulosonate => CMP-3-deoxy-D-manno-octulosonate. CTP + 3-Deoxy-D-manno-octulosonate <=> Diphosphate + CMP-3-deoxy-D-manno-octulosonate (R03351, EC 2.7.7.38). Catalysed by 3-deoxy-manno-octulosonate cytidylyltransferase (CMP-KDO synthetase): kdsB (J1N51_01375).

Reaction sequence 2
1. UDP-N-acetyl-alpha-D-glucosamine <=> UDP-N-acetyl-D-mannosamine (R00420, EC 5.1.3.14). Catalysed by UDP-N-acetylglucosamine 2-epimerase (non-hydrolysing): wecB (J1N51_03950), wecB (J1N51_10195).
2. UDP-N-acetyl-D-mannosamine => UDP-N-acetyl-D-mannosaminouronate. UDP-N-acetyl-D-mannosamine + 2 NAD+ + H2O <=> UDP-N-acetyl-D-mannosaminouronate + 2 NADH + 2 H+ (R03317, EC 1.1.1.336). Catalysed by UDP-N-acetyl-D-mannosaminuronic acid dehydrogenase: wecC (J1N51_03945), wecC (J1N51_10190).

Reaction sequence 3 (genes listed for only part of it)
1. Sedoheptulose 7-phosphate <=> D-glycero-beta-D-manno-Heptose 7-phosphate (R05645, EC 5.3.1.28). Catalysed by D-sedoheptulose 7-phosphate isomerase: J1N51_09235.
2. D-glycero-beta-D-manno-Heptose 7-phosphate => D-glycero-beta-D-manno-Heptose 1,7-bisphosphate. ATP + D-glycero-beta-D-manno-Heptose 7-phosphate <=> ADP + D-glycero-beta-D-manno-Heptose 1,7-bisphosphate (R05646, EC 2.7.1.167). Catalysed by D-beta-D-heptose 7-phosphate kinase / D-beta-D-heptose 1-phosphate adenosyltransferase: hldE (J1N51_09240).
3. D-glycero-beta-D-manno-Heptose 1,7-bisphosphate => D-glycero-beta-D-manno-Heptose 1-phosphate. D-glycero-beta-D-manno-Heptose 1,7-bisphosphate + H2O <=> D-glycero-beta-D-manno-Heptose 1-phosphate + Orthophosphate (R05647, EC 3.1.3.82). Catalysed by D-glycero-D-manno-heptose 1,7-bisphosphate phosphatase: gmhB (J1N51_09265).
4. D-glycero-beta-D-manno-Heptose 1-phosphate => ADP-D-glycero-beta-D-manno-heptose. ATP + D-glycero-beta-D-manno-Heptose 1-phosphate <=> Diphosphate + ADP-D-glycero-beta-D-manno-heptose (R05644, EC 2.7.7.70). Catalysed by D-beta-D-heptose 7-phosphate kinase / D-beta-D-heptose 1-phosphate adenosyltransferase: hldE.
5. ADP-D-glycero-beta-D-manno-heptose => ADP-L-glycero-beta-D-manno-heptose. Reaction R05176. No gene is listed for this step.

Reaction sequence 4 (genes listed for only part of it)
1. Sedoheptulose 7-phosphate <=> D-glycero-alpha-D-manno-Heptose 7-phosphate (R09769, EC 5.3.1.28). Catalysed by D-sedoheptulose 7-phosphate isomerase: J1N51_09235.
2. D-glycero-alpha-D-manno-Heptose 7-phosphate => D-glycero-alpha-D-manno-Heptose 1,7-bisphosphate. Reaction R09770. No gene is listed for this step.
3. D-glycero-alpha-D-manno-Heptose 1,7-bisphosphate => D-glycero-alpha-D-manno-Heptose 1-phosphate. D-glycero-alpha-D-manno-Heptose 1,7-bisphosphate + H2O <=> D-glycero-alpha-D-manno-Heptose 1-phosphate + Orthophosphate (R09771, EC 3.1.3.83). Catalysed by D-glycero-D-manno-heptose 1,7-bisphosphate phosphatase: gmhB.
4. D-glycero-alpha-D-manno-Heptose 1-phosphate => GDP-D-glycero-alpha-D-manno-heptose. Reaction R09772. No gene is listed for this step.

Further reactions
- UDP-glucose => UDP-glucuronate. UDP-glucose + H2O + 2 NAD+ <=> UDP-glucuronate + 2 NADH + 2 H+ (R00286, EC 1.1.1.22). Catalysed by UDPglucose 6-dehydrogenase: J1N51_03965.
- D-Glucose 1-phosphate <=> UDP-glucose. UTP + D-Glucose 1-phosphate <=> Diphosphate + UDP-glucose (R00289, EC 2.7.7.9). Catalysed by UTP--glucose-1-phosphate uridylyltransferase: galU (J1N51_03865).
- N-Acetyl-alpha-D-glucosamine 1-phosphate => UDP-N-acetyl-alpha-D-glucosamine. UTP + N-Acetyl-alpha-D-glucosamine 1-phosphate <=> Diphosphate + UDP-N-acetyl-alpha-D-glucosamine (R00416, EC 2.7.7.23). Catalysed by bifunctional UDP-N-acetylglucosamine pyrophosphorylase / glucosamine-1-phosphate N-acetyltransferase: glmU (J1N51_08305).

Name of this pathway: O-Antigen nucleotide sugar biosynthesis - Psychrosphaera ytuae
KEGG pathway psym00541
Class: Metabolism > Glycan biosynthesis and metabolism

Modules complete in this genome
- CMP-KDO biosynthesis, ribulose-5P => CMP-KDO (M00063)
- UDP-ManNAcA biosynthesis, UDP-GlcNAc => UDP-ManNAcA (M01014)
